MapMan bin: RNA processing > RNA modification > tRNA maturation > A-to-I RNA editing > TAD2-TAD3 tRNA adenosine deaminase complex
Species: Oryza sativa Japonica Group
Database: MapMan bin assignment (MapMan store resource 541)
Identifier: 16.2.4.10.2
Parent bin: RNA processing > RNA modification > tRNA maturation > A-to-I RNA editing
Child terms with annotated genes: RNA processing > RNA modification > tRNA maturation > A-to-I RNA editing > TAD2-TAD3 tRNA adenosine deaminase complex > component TAD2 (1); RNA processing > RNA modification > tRNA maturation > A-to-I RNA editing > TAD2-TAD3 tRNA adenosine deaminase complex > component TAD3 (1)

RNA processing > RNA modification > tRNA maturation > A-to-I RNA editing > TAD2-TAD3 tRNA adenosine deaminase complex > component TAD2 (1):
- LOC4332682 (tRNA-specific adenosine deaminase TAD2)

RNA processing > RNA modification > tRNA maturation > A-to-I RNA editing > TAD2-TAD3 tRNA adenosine deaminase complex > component TAD3 (1):
- LOC4346442 (tRNA-specific adenosine deaminase TAD3)
